One subsystem of AGORA2 Coprobacillus cateniformis D6, a genome-scale metabolic model of Coprobacillus cateniformis D6, version 2.01: 10 reactions and 13 genes.

reaction | equation | compartment | EC | gene rule | PMID
Alanine dehydrogenase (EC 1.4.1.1) | L-alanine + H2O + NAD+ <-> H+ + NADH + Ammonium + Pyruvate | cytosol | 1.4.1.1 | ald [HMPREF0273_RS0101615] | -
Alanine Racemase | L-alanine <-> D-alanine | cytosol | 5.1.1.1 | alr [HMPREF0273_RS0103855] or HMPREF0273_RS0106360 | -
D-alanine--D-alanine ligase (EC 6.3.2.4) | 2 D-alanine + ATP -> ADP + D-Alanyl-D-alanine + H+ + phosphate | cytosol | 6.3.2.4 | HMPREF0273_RS0112995 | -
aspartase racemase | D-aspartate <-> L-aspartate | cytosol | 5.1.1.13 | HMPREF0273_RS0106360 | -
Argininosuccinate Synthase | L-aspartate + ATP + L-citrulline -> AMP + N(omega)-(L-Arginino)succinate + H+ + Diphosphate | cytosol | 6.3.4.5 | HMPREF0273_RS0111075 | -
Argininosuccinate Lyase | N(omega)-(L-Arginino)succinate <-> L-arginine + Fumarate | cytosol | 4.3.2.1 | argH [HMPREF0273_RS0111080] | -
Asparagine Synthase (Glutamine-Hydrolysing) | L-aspartate + ATP + L-glutamine + H2O -> AMP + L-asparagine + L-glutamate + H+ + Diphosphate | cytosol | 6.3.5.4 | asnB [HMPREF0273_RS0107160] or asnB [HMPREF0273_RS0112830] | -
L-Asparagine Amidohydrolase / Cyanoamino Acid Metabolism / Nitrogen Metabolism Ec:3.5.1.1 Ec:3.5.1.38 | L-asparagine + H2O -> L-aspartate + Ammonium | cytosol | 3.5.1.38 | HMPREF0273_RS0105805 | -
asparagine synthetase | L-aspartate + ATP + Ammonium -> AMP + L-asparagine + H+ + Diphosphate | cytosol | 6.3.1.1 | asnA [HMPREF0273_RS0108445] | -
Aspartate Transaminase | 2-Oxoglutarate + L-aspartate <-> L-glutamate + Oxaloacetate | cytosol | 2.6.1.1 | (HMPREF0273_RS0109770 or pdxR [HMPREF0273_RS0112730] or HMPREF0273_RS0102025) or HMPREF0273_RS0105700 | -

Genes: HMPREF0273_RS0112995, ald, alr, HMPREF0273_RS0106360, argH, HMPREF0273_RS0111075, asnB, asnA, HMPREF0273_RS0109770, pdxR, HMPREF0273_RS0102025, HMPREF0273_RS0105700, HMPREF0273_RS0105805

Subsystem: Alanine and aspartate metabolism